L-phenylalanine biosynthesis in Sulfurimonas paralvinellae

Class: Amino-acid biosynthesis. Proteins placed by automatic annotation (unreviewed entries).

Sub-pathway: phenylpyruvate from prephenate
Step 1 of 1: prephenate dehydratase (EC 4.2.1.51); chorismate mutase (EC 5.4.99.5). Genes: pheA (FM071_07875, A0A7M1B959)
  prephenate + H(+) = 3-phenylpyruvate + CO2 + H2O [RHEA:21648]
  chorismate = prephenate [RHEA:13897]
